L-isoleucine biosynthesis in Paenibacillus selenitireducens

Class: Amino-acid biosynthesis. Proteins placed by automatic annotation (unreviewed entries).

Sub-pathway: 2-oxobutanoate from L-threonine
Step 1 of 1: threonine ammonia-lyase (EC 4.3.1.19). Genes: ilvA (BVG16_18025, A0A1T2X8G5)
  L-threonine = 2-oxobutanoate + NH4(+) [RHEA:22108]

Sub-pathway: 2-oxobutanoate from pyruvate
Step 1 of 3: (R)-citramalate synthase (EC 2.3.3.21). Genes: BVG16_02045 (A0A1T2XMU2)
  pyruvate + acetyl-CoA + H2O = (3R)-citramalate + CoA + H(+) [RHEA:19045]

Sub-pathway: L-isoleucine from 2-oxobutanoate
Step 1 of 4: acetolactate synthase (EC 2.2.1.6). Genes: BVG16_24445 (A0A1T2X346), BVG16_16870 (A0A1T2XA98), BVG16_16865 (A0A1T2XAR3)
  2 pyruvate + H(+) = (2S)-2-acetolactate + CO2 [RHEA:25249]
Step 2 of 4: ketol-acid reductoisomerase (NADP(+)) (EC 1.1.1.86); ketol-acid reductoisomerase [NAD(P)(+)] (EC 1.1.1.383). Genes: ilvC (BVG16_16860, A0A1T2XAG0)
  (2R)-2,3-dihydroxy-3-methylbutanoate + NADP(+) = (2S)-2-acetolactate + NADPH + H(+) [RHEA:22068]
  (2R,3R)-2,3-dihydroxy-3-methylpentanoate + NADP(+) = (S)-2-ethyl-2-hydroxy-3-oxobutanoate + NADPH + H(+) [RHEA:13493]
Step 3 of 4: dihydroxy-acid dehydratase (EC 4.2.1.9). Genes: ilvD (BVG16_06780, A0A1T2XKM3)
  (2R,3R)-2,3-dihydroxy-3-methylpentanoate = (S)-3-methyl-2-oxopentanoate + H2O [RHEA:27694]
  (2R)-2,3-dihydroxy-3-methylbutanoate = 3-methyl-2-oxobutanoate + H2O [RHEA:24809]
Step 4 of 4: branched-chain-amino-acid transaminase (EC 2.6.1.42). Genes: BVG16_09325 (A0A1T2XHB0)
  L-isoleucine + 2-oxoglutarate = (S)-3-methyl-2-oxopentanoate + L-glutamate [RHEA:24801]
  L-leucine + 2-oxoglutarate = 4-methyl-2-oxopentanoate + L-glutamate [RHEA:18321]
  L-valine + 2-oxoglutarate = 3-methyl-2-oxobutanoate + L-glutamate [RHEA:24813]
